Peptidoglycan biosynthesis in Stieleria maiorica

Class: Cell wall biogenesis. Proteins placed by automatic annotation (unreviewed entries).

Member: UDP-N-acetylmuramate dehydrogenase (EC 1.3.1.98). Genes: murB (Mal15_67780, A0A5B9MRG3)
  UDP-N-acetyl-alpha-D-muramate + NADP(+) = UDP-N-acetyl-3-O-(1-carboxyvinyl)-alpha-D-glucosamine + NADPH + H(+) [RHEA:12248]
Other members. Genes: Mal15_15490 (A0A5B9MAF9)
